Cell division > DNA replication > elongation > DNA polymerase alpha complex > catalytic component POLA1
Manihot esculenta, MapMan bin assignment (MapMan store resource 540)

Identifier: 13.1.3.1.1
Parent bin: Cell division > DNA replication > elongation > DNA polymerase alpha complex

Genes assigned to this bin (1):
- LOC110629147 (DNA polymerase alpha catalytic subunit)
